Organism: Brassica rapa

Inferred computationally, by protein orthology, from the curated rice pathway; names of forms and residue numbers follow that pathway's proteins.

Steps in order:

Step 1. geranylgeranyl diphosphate+NADPH->dihydrogeranylgeranyl-PP+NADP+
geranylgeranyl diphosphate + NADPH → dihydrogeranylgeranyl-PP + NADP+
Compartment: plastid stroma
Enzyme or catalyst: Homologues of geranylgeranyl reductase (LOC_OS02G51080.1), oxidoreductase activity, acting on the CH-CH group of donors, NAD or NADP as acceptor (EC 1.3.1)
Where:
  geranylgeranyl diphosphate = 2-trans,6-trans,10-trans-geranylgeranyl diphosphate
  Homologues of geranylgeranyl reductase (LOC_OS02G51080.1) = any of A07p047340.1_BraROA, A02p027410.1_BraROA
Leads to: step 2

Step 2. dihydrogeranylgeranyl-PP+NADPH->tetrahydrogeranylgeranyl-PP+NADP+
NADPH + dihydrogeranylgeranyl-PP → tetrahydrogeranylgeranyl-PP + NADP+
Compartment: plastid stroma
Enzyme or catalyst: Homologues of geranylgeranyl reductase (LOC_OS02G51080.1), oxidoreductase activity, acting on the CH-CH group of donors, NAD or NADP as acceptor (EC 1.3.1)
Leads to: step 3

Step 3. tetrahydrogeranylgeranyl-PP+NADPH->phytyl-PP+NADP+
tetrahydrogeranylgeranyl-PP + NADPH → phytyl-PP + NADP+
Compartment: plastid stroma
Enzyme or catalyst: Homologues of geranylgeranyl reductase (LOC_OS02G51080.1), oxidoreductase activity, acting on the CH-CH group of donors, NAD or NADP as acceptor (EC 1.3.1)
Where:
  phytyl-PP = (E)-3,7,11,15-tetramethylhexadec-2-en-1-yl diphosphate

Participating genes (2): A02p027410.1_BraROA, A07p047340.1_BraROA

Name of the pathway: Phytyl-PP biosynthesis
Plant Reactome R-BRA-1119602; GO: phytyl diphosphate biosynthetic process (GO:0033521)

Parent pathway: Secondary metabolism